A KEGG organism pathway
Organism: Malurus melanocephalus (red-backed fairy wren) (Eukaryotes > Animals > Birds > Passeriformes)
Projected from a reference pathway through KEGG orthologs, so not all of it need apply to this organism.

## Interactions and regulation (reference wiring, genes placed by orthology)
- Key: -> activation, -| inhibition, => induced expression, =| repressed expression, --- binding, -+- dissociation, ..> indirect effect, -/- lost interaction, ... state change.
- NECTIN1/NECTIN3 --- NECTIN1/NECTIN3
- NECTIN1/NECTIN3 -> PARD3
- NECTIN1/NECTIN3 ..> SRC
- SRC -> FARP2 (phosphorylation)
- SRC ..> RAC1/RAC2/RAC3
- FARP2 -> CDC42
- CDC42 -> WASL; IQGAP1
- CDC42 ..> RAC1/RAC2/RAC3
- WASL -> ACTB/ACTG1/130575083 [ACTB_G1]
- ACTB/ACTG1/130575083 [ACTB_G1] --- ACTN1; VCL; TJP1; CTNNA3/CTNNA2/CTNNA1
- ACTN1 --- LMO7; SSX2IP
- LMO7 --- AFDN
- AFDN --- NECTIN1/NECTIN3
- AFDN -> ACTB/ACTG1/130575083 [ACTB_G1]
- SSX2IP --- AFDN
- CTNNA3/CTNNA2/CTNNA1 --- ACTN1; VCL; CTNNB1
- VCL --- SORBS1
- SORBS1 --- AFDN
- IQGAP1 -> ACTB/ACTG1/130575083 [ACTB_G1]
- RAC1/RAC2/RAC3 -> IQGAP1; the complex of WASF2 group (WASF2, WASF1, WASF3, 130575921 [WASF3]) + BAIAP2
- the complex of WASF2 group + BAIAP2 -> ACTB/ACTG1/130575083 [ACTB_G1]
- CTNND1 -> RAC1 group (RAC1, CDC42, RAC2, RAC3)
- RAC1 group -| IQGAP1
- ACP1 -> CTNNB1 (dephosphorylation)
- PTPRM -> CTNNB1; CTNND1 (dephosphorylation)
- CSNK2A1/CSNK2A2/CSNK2B -> CTNNB1 (phosphorylation)
- RHOA -> ACTB/ACTG1/130575083 [ACTB_G1]
- PTPRB -> CTNNB1 (dephosphorylation)
- PTPRF -> CTNNB1 (dephosphorylation)
- PTPN1 -> CTNNB1 (dephosphorylation)
- PTPN6 -> CTNND1 (dephosphorylation)
- PTPRJ -> CTNND1 (dephosphorylation)
- CTNND1 -| RHOA
- TCF7 group (TCF7, TCF7L1, TCF7L2, 130581148 [LEF1], 130576220 [LEF1]) --- CTNNB1
- IGF1R -| CTNNB1 (phosphorylation)
- CTNNB1 -> CTNNB1
- IQGAP1 -| CTNNB1
- SRC -| CTNNB1 (phosphorylation)
- YES1 -| CTNND1 (phosphorylation)
- YES1 -> FYN; FER (phosphorylation)
- FER -| CTNNB1; CTNND1 (phosphorylation)
- FYN -| CTNNB1; CTNND1 (phosphorylation)
- CTNNA3/CTNNA2/CTNNA1 -+- CTNNB1; ACTB/ACTG1/130575083 [ACTB_G1]
- CTNNA3/CTNNA2/CTNNA1 --- TJP1; AFDN
- ACTB/ACTG1/130575083 [ACTB_G1] --- AFDN
- CDH5 --- CDH5
- CDH5 --- CTNNB1
- CTNNB1 --- CCM2
- CCM2 --- PDCD10; SMURF2/SMURF1
- SMURF2/SMURF1 -| RHOA (ubiquitination)
- RHOA -> ROCK1/ROCK2
- ROCK1/ROCK2 -> MYL2 group (MYL2, MYL9, MYL10, 130572886 [MYL12], 130572888 [MYL12], 130588181 [MYLPF]) (phosphorylation)
- MET -| CTNND1; CTNNB1 (phosphorylation)
- EGFR/ERBB2 -| CTNND1; CTNNB1 (phosphorylation)
- EGFR/ERBB2 ..> MAPK1
- MAPK1 ..> SNAI2
- TGFBR2/TGFBR1/130579715 [TGFBR2] ..> 130585348 [SNAI1]; the complex of 130586878 [SMAD4] + SMAD3
- HEG1 --- KRIT1
- KRIT1 --- CCM2; RAP1A/RAP1B
- RAP1A/RAP1B --- the complex of 130587657 [RASIP1] + RADIL
- ARHGAP29 --- 130587657 [RASIP1]
- ARHGAP29 -| RHOA
- 130587657 [RASIP1] --- the complex of 130587657 [RASIP1] + RADIL
- MAP3K7 -> NLK (phosphorylation)

## Genes
- NECTIN1 (130584844): nectin-1 isoform X1 [K06081]
- NECTIN3 (130576875): nectin-3 [K06592]
- PARD3 (130582026): LOW QUALITY PROTEIN: partitioning defective 3 homolog [K04237]
- SRC (130580703): proto-oncogene tyrosine-protein kinase Src isoform X1 [K05704; EC 2.7.10.2]
- FARP2 (130583927): FERM, ARHGEF and pleckstrin domain-containing protein 2 isoform X1 [K06082]
- CDC42 (130583072): cell division control protein 42 homolog isoform X1 [K04393]
- RAC1 (130582230): ras-related C3 botulinum toxin substrate 1 isoform X1 [K04392]
- RAC2 (130586864): ras-related C3 botulinum toxin substrate 2 isoform X1 [K07860]
- RAC3 (130581995): ras-related C3 botulinum toxin substrate 3 [K07861]
- WASL (130580848): actin nucleation-promoting factor WASL isoform X1 [K23612]
- IQGAP1 (130585131): ras GTPase-activating-like protein IQGAP1 [K16848]
- BAIAP2 (130583699): brain-specific angiogenesis inhibitor 1-associated protein 2 isoform X1 [K05627]
- WASF1 (130589045): actin-binding protein WASF1 isoform X1 [K05753]
- WASF2 (130584648): actin-binding protein WASF2 [K05748]
- 130575921: actin-binding protein WASF3-like [K06083]
- WASF3 (130573895): actin-binding protein WASF3 isoform X1 [K06083]
- AFDN (130582488): afadin isoform X1 [K05702]
- LMO7 (130573780): LIM domain only protein 7 isoform X1 [K06084]
- SSX2IP (130578541): afadin- and alpha-actinin-binding protein [K06085]
- SORBS1 (130579912): sorbin and SH3 domain-containing protein 1 isoform X1 [K06086]
- ACTN1 (130574201): alpha-actinin-1 isoform X1 [K05699]
- VCL (130583844): vinculin isoform X1 [K05700]
- TJP1 (130576900): tight junction protein ZO-1 isoform X1 [K05701]
- CTNND1 (130581675): catenin delta-1 isoform X1 [K05690]
- CTNNB1 (130574458): catenin beta-1 [K02105]
- CTNNA3 (130580379): catenin alpha-3 [K05691]
- CTNNA2 (130575421): catenin alpha-2 isoform X1 [K05691]
- CTNNA1 (130580918): catenin alpha-1 [K05691]
- 130575083: actin, cytoplasmic type 5 [K05692]
- ACTB (130575713): actin, cytoplasmic 1 [K05692]
- ACTG1 (130583706): actin, cytoplasmic 2 [K05692]
- RHOA (130578577): transforming protein RhoA [K04513]
- ACP1 (130576898): low molecular weight phosphotyrosine protein phosphatase isoform X1 [K14394; EC 3.1.3.2, 3.1.3.48]
- PTPRM (130583232): receptor-type tyrosine-protein phosphatase mu isoform X1 [K05693; EC 3.1.3.48]
- PTPRB (130580315): receptor-type tyrosine-protein phosphatase beta isoform X1 [K05694; EC 3.1.3.48]
- PTPRF (130589324): receptor-type tyrosine-protein phosphatase F isoform X1 [K05695; EC 3.1.3.48]
- PTPN1 (130581387): tyrosine-protein phosphatase non-receptor type 1 [K05696; EC 3.1.3.48]
- PTPN6 (130574784): tyrosine-protein phosphatase non-receptor type 6 isoform X1 [K05697; EC 3.1.3.48]
- PTPRJ (130575386): receptor-type tyrosine-protein phosphatase eta [K05698; EC 3.1.3.48]
- CSNK2A1 (130573549): casein kinase II subunit alpha [K03097; EC 2.7.11.1]
- CSNK2A2 (130579491): casein kinase II subunit alpha' [K03097; EC 2.7.11.1]
- CSNK2B (130588028): casein kinase II subunit beta [K03115]
- TCF7 (130576571): transcription factor 7 isoform X1 [K02620]
- TCF7L1 (130586305): transcription factor 7-like 1 [K04490]
- TCF7L2 (130581829): transcription factor 7-like 2 isoform X1 [K04491]
- 130581148: lymphoid enhancer-binding factor 1-like [K04492]
- 130576220: lymphoid enhancer-binding factor 1 isoform X1 [K04492]
- IGF1R (130578912): insulin-like growth factor 1 receptor isoform X1 [K05087; EC 2.7.10.1]
- INSR (130585531): insulin receptor [K04527; EC 2.7.10.1]
- MET (130589230): hepatocyte growth factor receptor [K05099; EC 2.7.10.1]
- EGFR (130573114): epidermal growth factor receptor isoform X1 [K04361; EC 2.7.10.1]
- ERBB2 (130585971): receptor tyrosine-protein kinase erbB-2 [K05083; EC 2.7.10.1]
- FER (130574343): tyrosine-protein kinase Fer isoform X1 [K08889; EC 2.7.10.2]
- FYN (130589058): tyrosine-protein kinase Fyn isoform X1 [K05703; EC 2.7.10.2]
- YES1 (130572897): tyrosine-protein kinase Yes [K05705; EC 2.7.10.2]
- MAPK1 (130575269): mitogen-activated protein kinase 1 [K04371; EC 2.7.11.24]
- SNAI2 (130572956): zinc finger protein SNAI2 [K05706]
- 130585348: protein snail homolog Sna-like [K05707]
- TGFBR1 (130581119): TGF-beta receptor type-1 [K04674; EC 2.7.11.30]
- TGFBR2 (130581740): TGF-beta receptor type-2 [K04388; EC 2.7.11.30]
- 130579715: TGF-beta receptor type-2-like [K04388; EC 2.7.11.30]
- SMAD3 (130577137): mothers against decapentaplegic homolog 3 isoform X1 [K23605]
- 130586878: mothers against decapentaplegic homolog 4-like [K04501]
- CREBBP (130577217): CREB-binding protein isoform X1 [K04498; EC 2.3.1.48]
- EP300 (130587957): histone acetyltransferase p300 [K04498; EC 2.3.1.48]
- MAP3K7 (130581367): mitogen-activated protein kinase kinase kinase 7 isoform X1 [K04427; EC 2.7.11.25]
- NLK (130581372): serine/threonine-protein kinase NLK [K04468; EC 2.7.11.24]
- CDH5 (130577365): cadherin-5 [K06533]
- HEG1 (130574998): protein HEG homolog 1 [K24472]
- KRIT1 (130582315): krev interaction trapped protein 1 [K17705]
- CCM2 (130574576): cerebral cavernous malformations 2 protein [K26416]
- PDCD10 (130580753): programmed cell death protein 10 [K18269]
- SMURF2 (130575160): E3 ubiquitin-protein ligase SMURF2 [K04678; EC 2.3.2.26]
- SMURF1 (130575710): E3 ubiquitin-protein ligase SMURF1 isoform X1 [K04678; EC 2.3.2.26]
- RAP1A (130586108): ras-related protein Rap-1A [K04353]
- RAP1B (130580110): ras-related protein Rap-1b [K07836]
- 130587657: ras-interacting protein 1-like [K26417]
- RADIL (130575721): ras-associating and dilute domain-containing protein [K26418]
- ARHGAP29 (130577906): rho GTPase-activating protein 29 isoform X1 [K20644]
- ROCK1 (130572902): rho-associated protein kinase 1 [K04514; EC 2.7.11.39]
- ROCK2 (130576097): rho-associated protein kinase 2 isoform X1 [K17388; EC 2.7.11.39]
- MYL2 (130580364): myosin regulatory light chain 2, ventricular/cardiac muscle isoform [K10351]
- MYL9 (130579696): myosin regulatory light polypeptide 9 [K12755]
- MYL10 (130577766): myosin regulatory light chain 10 [K12756]
- 130572886: myosin regulatory light chain 2, smooth muscle minor isoform-like [K12757]
- 130572888: myosin regulatory light chain 2, smooth muscle minor isoform [K12757]
- 130588181: myosin regulatory light chain 11-like [K12758]

Name of this pathway: Adherens junction - Malurus melanocephalus (red-backed fairy wren)
KEGG pathway mmea04520
Class: Cellular Processes > Cellular community - eukaryotes

Cell-cell adherens junctions (AJs), the most common type of intercellular adhesions, are important for maintaining tissue architecture and cell polarity and can limit cell movement and proliferation. At AJs, E-cadherin serves as an essential cell adhesion molecules (CAMs). The cytoplasmic tail binds beta-catenin, which in turn binds alpha-catenin. Alpha-catenin is associated with F-actin bundles directly and indirectly. The integrity of the cadherin-catenin complex is negatively regulated by phosphorylation of beta-catenin by receptor tyrosine kinases (RTKs) and cytoplasmic tyrosine kinases (Fer, Fyn, Yes, and Src), which leads to dissociation of the cadherin-catenin complex. Integrity of this complex is positively regulated by beta -catenin phosphorylation by casein kinase II, and dephosphorylation by protein tyrosine phosphatases. Changes in the phosphorylation state of beta-catenin affect cell-cell adhesion, cell migration and the level of signaling beta-catenin. Wnt signaling acts as a positive regulator of beta-catenin by inhibiting beta-catenin degradation, which stabilizes beta-catenin, and causes its accumulation. Cadherin may acts as a negative regulator of signaling beta-catenin as it binds beta-catenin at the cell surface and thereby sequesters it from the nucleus. Nectins also function as CAMs at AJs, but are more highly concentrated at AJs than E-cadherin. Nectins transduce signals through Cdc42 and Rac, which reorganize the actin cytoskeleton, regulate the formation of AJs, and strengthen cell-cell adhesion.
